EMBL GEMs Sinomonas mesophila MPKL 26: Glutamate metabolism
Organism: Sinomonas mesophila MPKL 26
3 reactions and 5 genes.
The model file names no subsystems; reactions are grouped by the subsystem or pathway that their identifiers have in BiGG, VMH, KEGG or MetaCyc, so a group may be only a fragment of its pathway.

- L-Glutamine + H2O -> L-Glutamate + Ammonium in the cytosol. Glutaminase (EC 6.3.5.5), encoded by WP_077488922.1 or WP_077489092.1.
- L-Glutamate + H2O + NAD+ -> 2-Oxoglutarate + H+ + NADH + Ammonium in the cytosol. Glutamate dehydrogenase  NAD (EC 1.4.1.4), encoded by WP_077490063.1.
- 2-Oxoglutarate + L-Glutamine + H+ + NADPH -> 2 L-Glutamate + NADP+ in the cytosol. Glutamate synthase (NADPH) (EC 1.4.1.13), encoded by WP_077488563.1 and WP_077488564.1.